# RNA processing > RNA surveillance > non-canonical RNA decapping and decay > decapping nuclease (DXO1)

Organism: Davidia involucrata
Source: MapMan bin assignment (PLAZA 5.0)

Genes assigned to this bin (2):
- Dinv25152
- Dinv28888

Identifier: 16.4.3.1
Parent bin: RNA processing > RNA surveillance > non-canonical RNA decapping and decay
